# Nutrient uptake > metal homeostasis > iron > chelation-based strategy uptake > iron-mobilizing coumarin biosynthesis > scopoletin 8-hydroxylase

Organism: Tarenaya hassleriana
Source: MapMan bin assignment (PLAZA 5.0)

Genes assigned to this bin (1):
- THA.LOC104810262

Identifier: 25.4.2.2.3.2
Parent bin: Nutrient uptake > metal homeostasis > iron > chelation-based strategy uptake > iron-mobilizing coumarin biosynthesis
